Lipoprotein biosynthesis (diacylglyceryl transfer) in Marinobacter zhejiangensis

Class: Protein modification. Proteins placed by automatic annotation (unreviewed entries).

Member: phosphatidylglycerol--prolipoprotein diacylglyceryl transferase (EC 2.5.1.145). Genes: lgt (SAMN04487963_3557, A0A1I4TC92)
  L-cysteinyl-[prolipoprotein] + a 1,2-diacyl-sn-glycero-3-phospho-(1'-sn-glycerol) = an S-1,2-diacyl-sn-glyceryl-L-cysteinyl-[prolipoprotein] + sn-glycerol 1-phosphate + H(+) [RHEA:56712]
